Nitrotoluene degradation - Marinitoga sp. 1137
KEGG pathway marn00633
Organism: Marinitoga sp. 1137 (Prokaryotes > Bacteria > Thermotogota > Marinitoga)
The steps and any description are KEGG's general ones. This genome's genes are matched to them by orthology.
Only part of this genome's gene assignments is listed here.
Class: Metabolism > Xenobiotics biodegradation and metabolism

Reactions:
- 2,4-Diamino-6-nitrotoluene <=> 2,4-Diamino-6-hydroxylaminotoluene (R08034, EC 1.2.7.1). Catalysed by pyruvate ferredoxin oxidoreductase alpha subunit: porA (LN42_08340); pyruvate ferredoxin oxidoreductase beta subunit: LN42_08345; pyruvate ferredoxin oxidoreductase delta subunit: LN42_08335; pyruvate ferredoxin oxidoreductase gamma subunit: LN42_08330.
